A KEGG organism pathway
Organism: Azonexus hydrophilus (Prokaryotes > Bacteria > Betaproteobacteria > Azonexus)
Genes are placed on KEGG's reference pathway by orthology. The organism may not use every step.

Interactions and regulation (reference wiring, genes placed by orthology)
* AADV58_11615 [glrK] activates AADV58_11605 [glrR] by phosphorylation.
* AADV58_00250 [crp]/AADV58_02420 [crp] induces expression of AADV58_05430 [zur].

Genes
* hfq (AADV58_07650): (GenBank) RNA chaperone Hfq [K03666]
* trpE (AADV58_15595): (GenBank) anthranilate synthase component I [K01657; EC 4.1.3.27]
* AADV58_10615: type 1 glutamine amidotransferase [K01658; EC 4.1.3.27]
* AADV58_15590: aminodeoxychorismate/anthranilate synthase component II [K01658; EC 4.1.3.27]
* aroG (AADV58_05615): (GenBank) 3-deoxy-7-phosphoheptulonate synthase AroG [K01626; EC 2.5.1.54]
* AADV58_10515: 3-deoxy-7-phosphoheptulonate synthase [K01626; EC 2.5.1.54]
* AADV58_11615: HAMP domain-containing sensor histidine kinase [K07711; EC 2.7.13.3]
* AADV58_11605: sigma 54-interacting transcriptional regulator [K07715]
* kdpE (AADV58_07910): (GenBank) two-component system response regulator KdpE [K07667]
* AADV58_17205: TrbC/VirB2 family protein [K20528]
* AADV58_17200: VirB3 family type IV secretion system protein [K20529]
* AADV58_17195: hypothetical protein [K20530; EC 7.4.2.8]
* AADV58_08330: hypothetical protein [K20266]
* AADV58_17165: type IV secretion system protein [K20531]
* AADV58_17160: TrbG/VirB9 family P-type conjugative transfer protein [K20532]
* AADV58_17155: TrbI/VirB10 family protein [K20533]
* AADV58_06475: ABC transporter substrate-binding protein [K02055]
* AADV58_06480: ABC transporter permease [K02053]
* AADV58_06485: ABC transporter permease subunit [K02053]
* AADV58_06490: ABC transporter ATP-binding protein [K02052]
* AADV58_00160: branched-chain amino acid ABC transporter substrate-binding protein [K01999]
* AADV58_00225: ABC transporter substrate-binding protein [K01999]
* AADV58_02370: ABC transporter substrate-binding protein [K01999]
* AADV58_07380: ABC transporter substrate-binding protein [K01999]
* AADV58_15460: ABC transporter substrate-binding protein [K01999]
* AADV58_00155: branched-chain amino acid ABC transporter permease [K01997]
* AADV58_00235: branched-chain amino acid ABC transporter permease [K01997]
* AADV58_02365: branched-chain amino acid ABC transporter permease [K01997]
* AADV58_15415: branched-chain amino acid ABC transporter permease [K01997]
* AADV58_00150: ABC transporter ATP-binding protein [K01998]
* AADV58_00230: branched-chain amino acid ABC transporter permease [K01998]
* AADV58_02360: branched-chain amino acid ABC transporter permease [K01998]
* AADV58_15410: branched-chain amino acid ABC transporter permease [K01998]
* AADV58_00145: ABC transporter ATP-binding protein [K01995]
* AADV58_00240: ABC transporter ATP-binding protein [K01995]
* AADV58_02355: ABC transporter ATP-binding protein [K01995]
* AADV58_15405: ABC transporter ATP-binding protein [K01995]
* AADV58_00140: ABC transporter ATP-binding protein [K01996]
* AADV58_00220: ABC transporter ATP-binding protein [K01996]
* AADV58_02350: ABC transporter ATP-binding protein [K01996]
* AADV58_15400: ATP-binding cassette domain-containing protein [K01996]
* AADV58_00245: AMP-binding protein [K01897; EC 6.2.1.3]
* AADV58_08225: long-chain-fatty-acid--CoA ligase [K01897; EC 6.2.1.3]
* AADV58_08040: HD domain-containing phosphohydrolase [K13815]
* AADV58_00250: Crp/Fnr family transcriptional regulator [K10914]
* AADV58_02420: Crp/Fnr family transcriptional regulator [K10914]
* AADV58_05430: transcriptional repressor [K09823]
* ribD (AADV58_04420): (GenBank) bifunctional diaminohydroxyphosphoribosylaminopyrimidine deaminase/5-amino-6-(5-phosphoribosylamino)uracil reductase RibD [K11752; EC 3.5.4.26, 1.1.1.193]
* AADV58_07730: efflux transporter outer membrane subunit [K18139]
* AADV58_09300: ABC transporter substrate-binding protein [K02035]
* AADV58_12985: ABC transporter substrate-binding protein [K02035]
* AADV58_09305: ABC transporter permease [K02033]
* AADV58_12700: ABC transporter permease [K02033]
* AADV58_09310: ABC transporter permease [K02034]
* AADV58_12695: ABC transporter permease [K02034]
* AADV58_09315: ATP-binding cassette domain-containing protein [K02031]
* AADV58_12690: ABC transporter ATP-binding protein [K02031]
* yidC (AADV58_01725): (GenBank) membrane protein insertase YidC [K03217]
* secE (AADV58_16655): (GenBank) preprotein translocase subunit SecE [K03073]
* secG (AADV58_14345): (GenBank) preprotein translocase subunit SecG [K03075]
* secY (AADV58_16490): (GenBank) preprotein translocase subunit SecY [K03076]
* yajC (AADV58_06700): (GenBank) preprotein translocase subunit YajC [K03210]
* secA (AADV58_15625): (GenBank) preprotein translocase subunit SecA [K03070; EC 7.4.2.8]
* ftsY (AADV58_03925): (GenBank) signal recognition particle-docking protein FtsY [K03110]
* secB (AADV58_04460): (GenBank) protein-export chaperone SecB [K03071]
* ffh (AADV58_04600): (GenBank) signal recognition particle protein [K03106; EC 3.6.5.4]

Name of this pathway: Quorum sensing - Azonexus hydrophilus
KEGG pathway ahv02024
Class: Cellular Processes > Cellular community - prokaryotes

Quorum sensing (QS) is a regulatory system that allows bacteria to share information about cell density and adjust gene expression accordingly. All QS bacteria produce and release chemical signal molecules called autoinducers (AIs) that increase in concentration as a function of cell density. The most commonly studied AIs belong to one of the following three categories: acylated homoserine lactones, also referred to as AI-1, used by Gram-negative bacteria; peptide signals, used by Gram-positive bacteria; and AI-2, used by both Gram-negative and Gram-positive bacteria. QS can be divided into at least 4 steps: production of AIs by the bacterial cell; release of AIs, either actively or passively, into the surrounding environment; recognition of AIs by specific receptors; and leading to changes in gene regulation once they exceed a threshold concentration. The processes controlled by QS include virulence, competence, conjugation, antibiotic production, motility, sporulation, and biofilm formation.
